Pyridoxal phosphate biosynthesis in Haloarcula marismortui ATCC 43049

Genome GCF_000011085.1 (Euryarchaeota); 2 of 8 orthologous groups present.

- SNZ1, Pyridoxal 5'-phosphate synthase subunit PdxS (COG0214; EC 4.3.3.6): RR_RS11755 (WP_004957745.1, 302 aa)
  aldehydo-D-ribose 5-phosphate + D-glyceraldehyde 3-phosphate + L-glutamine = pyridoxal 5'-phosphate + L-glutamate + phosphate + 3 H2O + H(+)
- SNZ2, Pyridoxal 5'-phosphate synthase subunit PdxT (glutamine amidotransferase) (COG0311; EC 4.3.3.6): RR_RS14565 (WP_011224183.1, 197 aa)
  aldehydo-D-ribose 5-phosphate + D-glyceraldehyde 3-phosphate + L-glutamine = pyridoxal 5'-phosphate + L-glutamate + phosphate + 3 H2O + H(+)
Not found in this genome: PdxB (COG1052), dxs (COG1154), pdxA (COG1995), pdxJ (COG0854), pdxK (COG2240), pdxH (COG0259)
